Isopentenyl diphosphate biosynthesis via DXP pathway in Alkalithermobacter paradoxus

Class: Isoprenoid biosynthesis. Proteins placed by automatic annotation (unreviewed entries).

Sub-pathway: isopentenyl diphosphate from 1-deoxy-D-xylulose 5-phosphate
Step 1 of 6: 1-deoxy-D-xylulose-5-phosphate reductoisomerase (EC 1.1.1.267). Genes: dxr (CLOTH_04090, A0A1V4IB18)
  2-C-methyl-D-erythritol 4-phosphate + NADP(+) = 1-deoxy-D-xylulose 5-phosphate + NADPH + H(+) [RHEA:13717]
Step 2 of 6: 2-C-methyl-D-erythritol 4-phosphate cytidylyltransferase (EC 2.7.7.60). Genes: ispD (CLOTH_18910, A0A1V4I4M7)
  2-C-methyl-D-erythritol 4-phosphate + CTP + H(+) = 4-CDP-2-C-methyl-D-erythritol + diphosphate [RHEA:13429]
Step 3 of 6: 4-(cytidine 5'-diphospho)-2-C-methyl-D-erythritol kinase (EC 2.7.1.148). Genes: ispE (CLOTH_19210, A0A1V4I495)
  4-CDP-2-C-methyl-D-erythritol + ATP = 4-CDP-2-C-methyl-D-erythritol 2-phosphate + ADP + H(+) [RHEA:18437]
Step 4 of 6: 2-C-methyl-D-erythritol 2,4-cyclodiphosphate synthase (EC 4.6.1.12). Genes: ispF (CLOTH_18900, A0A1V4I5M9)
  4-CDP-2-C-methyl-D-erythritol 2-phosphate = 2-C-methyl-D-erythritol 2,4-cyclic diphosphate + CMP [RHEA:23864]
Step 5 of 6: (E)-4-hydroxy-3-methylbut-2-enyl-diphosphate synthase (flavodoxin) (EC 1.17.7.3). Genes: ispG (CLOTH_04110, A0A1V4IAV2)
  (2E)-4-hydroxy-3-methylbut-2-enyl diphosphate + oxidized [flavodoxin] + H2O + 2 H(+) = 2-C-methyl-D-erythritol 2,4-cyclic diphosphate + reduced [flavodoxin] [RHEA:43604]
Step 6 of 6: 4-hydroxy-3-methylbut-2-enyl diphosphate reductase (EC 1.17.7.4). Genes: ispH (CLOTH_04820, A0A1V4IBA4)
  dimethylallyl diphosphate + 2 oxidized [2Fe-2S]-[ferredoxin] + H2O = (2E)-4-hydroxy-3-methylbut-2-enyl diphosphate + 2 reduced [2Fe-2S]-[ferredoxin] + 2 H(+) [RHEA:24825]
  isopentenyl diphosphate + 2 oxidized [2Fe-2S]-[ferredoxin] + H2O = (2E)-4-hydroxy-3-methylbut-2-enyl diphosphate + 2 reduced [2Fe-2S]-[ferredoxin] + 2 H(+) [RHEA:24488]
